Organism: Chondrus crispus
Source: MapMan bin assignment (Mercator4 X4, Ensembl Plants 39)

Genes assigned to this bin (1):
- CHC_T00000094001 (hypothetical protein)

MapMan bin: Amino acid metabolism > biosynthesis > serine family > non-photorespiratory serine > phosphoserine aminotransferase
Identifier: 4.1.4.1.2
Parent bin: Amino acid metabolism > biosynthesis > serine family > non-photorespiratory serine
